# Cytoskeleton organisation > microfilament network > actin organisation > regulator protein (WALLIN)

Organism: Aquilegia oxysepala
Source: MapMan bin assignment (PLAZA 5.0)

Genes assigned to this bin (1):
- Aqoxy6G00124

Identifier: 20.2.3.3
Parent bin: Cytoskeleton organisation > microfilament network > actin organisation
